Path2Models BMID000000140942: Pyrimidine metabolism
Organism: Ostreococcus tauri
56 reactions and 51 genes.
The model assigns no subsystems; reactions are grouped by the KEGG pathway of their KEGG reaction, so a group may be only a fragment of its pathway. Arrows are two-way because the pipeline did not curate directions.

1. ATP:UMP phosphotransferase (MNXR56029_i), EC 2.7.4.14, 2.7.4.22, 2.7.4.25, 2.7.4.4
   UDP + ADP <-> ATP + UMP(2-)  (intracellular)
   Genes: OT_ostta16g01780 [Ot16g01870] or OT_ostta01g05040 [Ot01g04910]

2. UDP phosphohydrolase (MNXR55754_i), EC 3.1.3.31, 3.6.1.15, 3.6.1.22, 3.6.1.42, 3.6.1.5, 3.6.1.6, 3.6.1.9, 3.6.4.9
   UDP + H2O <-> H(+) + UMP(2-) + phosphate  (intracellular)
   Genes: OT_ostta04g01140 [Ot04g01290]

3. UMP:diphosphate phospho-alpha-D-ribosyltransferase (MNXR56037_i), EC 2.4.2.9
   uracil + 5-phosphoribosyl diphosphate <-> diphosphate(3-) + UMP(2-)  (intracellular)
   Genes: OT_ostta07g03490 [Ot07g03320]

4. UTP:RNA uridylyltransferase (MNXR59158_i), EC 2.7.7.48, 2.7.7.52, 2.7.7.6
   diphosphate(3-) + A 3'-phosphopolynucleotide <-> UTP (3-) + A 3'-phosphopolynucleotide  (intracellular)
   Genes: Ot01g01700 or OT_ostta01g02250 [Ot01g02230] or OT_ostta01g06110 [Ot01g06000] or OT_ostta02g00300 [Ot02g00410] or OT_ostta02g00600 [Ot02g00840] or OT_ostta02g00880 [Ot02g01760] or OT_ostta02g01780 [Ot02g03900] or OT_ostta02g02290 [Ot02g04330] or OT_ostta02g03840 [Ot02g06220] or OT_ostta03g03960 [Ot03g03890] or OT_ostta03g04840 [Ot03g04700] or OT_ostta04g04920 [Ot04g05140] or OT_ostta06g00090 [Ot06g00120] or OT_ostta07g03200 [Ot07g03060] or OT_ostta10g01360 [Ot10g01380] or OT_ostta10g01850 [Ot10g01880] or OT_ostta14g00940 [Ot14g01100] or OT_ostta14g01550 [Ot14g01850] or OT_ostta18g01220 [Ot18g01360]

5. polyribonucleotide:phosphate uridylyltransferase (MNXR59153_i), EC 2.7.7.8
   UDP + A 3'-phosphopolynucleotide <-> A 3'-phosphopolynucleotide + phosphate  (intracellular)
   Genes: OT_ostta02g03180 [Ot02g05570] or OT_ostta03g00780 [Ot03g00740]

6. CTP:RNA cytidylyltransferase (DNA-directed) (MNXR59157_i), EC 2.7.7.48, 2.7.7.6
   A 3'-phosphopolynucleotide + CTP(3-) <-> diphosphate(3-) + A 3'-phosphopolynucleotide  (intracellular)
   Genes: Ot01g01700 or OT_ostta01g02250 [Ot01g02230] or OT_ostta01g06110 [Ot01g06000] or OT_ostta02g00300 [Ot02g00410] or OT_ostta02g00600 [Ot02g00840] or OT_ostta02g00880 [Ot02g01760] or OT_ostta02g01780 [Ot02g03900] or OT_ostta02g02290 [Ot02g04330] or OT_ostta02g03840 [Ot02g06220] or OT_ostta03g03960 [Ot03g03890] or OT_ostta03g04840 [Ot03g04700] or OT_ostta04g04920 [Ot04g05140] or OT_ostta06g00090 [Ot06g00120] or OT_ostta07g03200 [Ot07g03060] or OT_ostta10g01360 [Ot10g01380] or OT_ostta10g01850 [Ot10g01880] or OT_ostta14g00940 [Ot14g01100] or OT_ostta14g01550 [Ot14g01850] or OT_ostta18g01220 [Ot18g01360]

7. polyribonucleotide:phosphate cytidylyltransferase (MNXR59155_i), EC 2.7.7.8
   CDP + A 3'-phosphopolynucleotide <-> A 3'-phosphopolynucleotide + phosphate  (intracellular)
   Genes: OT_ostta02g03180 [Ot02g05570] or OT_ostta03g00780 [Ot03g00740]

8. Deoxycytidine triphosphate:DNA deoxynucleotidyltransferase (DNA-directed) (MNXR14584_i), EC 2.7.7.7
   diphosphate(3-) + DNA <-> dCTP(3-) + DNA  (intracellular)
   Genes: OT_ostta02g03430 [Ot02g05840] or OT_ostta07g02610 [Ot07g02450] or OT_ostta08g00710 [Ot08g00680] or OT_ostta08g03670 [Ot08g03600] or OT_ostta09g02790 [Ot09g02810] or OT_ostta11g00940 [Ot11g01000] or OT_ostta11g01400 [Ot11g01510] or OT_ostta11g01840 [Ot11g02010] or OT_ostta12g00110 [Ot12g00120] or OT_ostta13g02040 [Ot13g02130]

9. dCTP:uridine 5'-phosphotransferase (MNXR59354_i), EC 2.7.1.48
   2 H(+) + dCDP + UMP(2-) <-> uridine + dCTP(3-)  (intracellular)
   Genes: OT_ostta17g02320 [Ot17g02610]

10. dCTP:cytidine 5'-phosphotransferase (MNXR59359_i), EC 2.7.1.48
   2 H(+) + CMP + dCDP <-> cytidine + dCTP(3-)  (intracellular)
   Genes: OT_ostta17g02320 [Ot17g02610]

11. ATP:cytidine 5'-phosphotransferase (MNXR1376_i), EC 2.7.1.-, 2.7.1.48, 2.7.1.76
   H(+) + CMP + ADP <-> ATP + cytidine  (intracellular)
   Genes: OT_ostta17g02320 [Ot17g02610]

12. UTP:cytidine 5'-phosphotransferase (MNXR59163_i), EC 2.7.1.48
   2 H(+) + UDP + CMP <-> UTP (3-) + cytidine  (intracellular)
   Genes: OT_ostta17g02320 [Ot17g02610]

13. GTP:cytidine 5'-phosphotransferase (MNXR55181_i), EC 2.7.1.-, 2.7.1.48
   H(+) + cytidine + GTP <-> H(+) + GDP(2-) + CMP  (intracellular)
   Genes: OT_ostta17g02320 [Ot17g02610]

14. GTP:uridine 5'-phosphotransferase (MNXR56043_i), EC 2.7.1.48
   H(+) + uridine + GTP <-> H(+) + GDP(2-) + UMP(2-)  (intracellular)
   Genes: OT_ostta17g02320 [Ot17g02610]

15. ATP:uridine 5'-phosphotransferase (MNXR5306_i), EC 2.7.1.48
   H(+) + ADP + UMP(2-) <-> uridine + ATP  (intracellular)
   Genes: OT_ostta17g02320 [Ot17g02610]

16. UTP:uridine 5'-phosphotransferase (MNXR59210_i), EC 2.7.1.48
   2 H(+) + UDP + UMP(2-) <-> UTP (3-) + uridine  (intracellular)
   Genes: OT_ostta17g02320 [Ot17g02610]

17. ITP:uridine 5'-phosphotransferase (MNXR56044_i), EC 2.7.1.48
   2 H(+) + UMP(2-) + IDP <-> uridine + ITP(3-)  (intracellular)
   Genes: OT_ostta17g02320 [Ot17g02610]

18. ITP:cytidine 5'-phosphotransferase (MNXR59209_i), EC 2.7.1.48
   2 H(+) + CMP + IDP <-> cytidine + ITP(3-)  (intracellular)
   Genes: OT_ostta17g02320 [Ot17g02610]

19. dATP:cytidine 5'-phosphotransferase (MNXR59265_i), EC 2.7.1.48
   H(+) + CMP + dADP <-> dATP + cytidine  (intracellular)
   Genes: OT_ostta17g02320 [Ot17g02610]

20. dGTP:cytidine 5'-phosphotransferase (MNXR59318_i), EC 2.7.1.48
   2 H(+) + CMP + dGDP <-> cytidine + dGTP(3-)  (intracellular)
   Genes: OT_ostta17g02320 [Ot17g02610]

21. dTTP:cytidine 5'-phosphotransferase (MNXR59319_i), EC 2.7.1.48
   2 H(+) + dTDP + CMP <-> cytidine + dTTP(3-)  (intracellular)
   Genes: OT_ostta17g02320 [Ot17g02610]

22. dUTP:cytidine 5'-phosphotransferase (MNXR59360_i), EC 2.7.1.48
   2 H(+) + CMP + dUDP <-> cytidine + dUTP(3-)  (intracellular)
   Genes: OT_ostta17g02320 [Ot17g02610]

23. Cytidine aminohydrolase (MNXR1374_i), EC 3.5.4.5
   H(+) + H2O + cytidine <-> NH4(+) + uridine  (intracellular)
   Genes: OT_ostta05g00400 [Ot05g00400]

24. Deoxycytidine aminohydrolase (MNXR1478_i), EC 3.5.4.14, 3.5.4.5
   H(+) + H2O + 2'-deoxycytidine <-> NH4(+) + 2'-deoxyuridine  (intracellular)
   Genes: OT_ostta05g00400 [Ot05g00400]

25. dATP:uridine 5'-phosphotransferase (MNXR59266_i), EC 2.7.1.48
   H(+) + dADP + UMP(2-) <-> dATP + uridine  (intracellular)
   Genes: OT_ostta17g02320 [Ot17g02610]

26. dGTP:uridine 5'-phosphotransferase (MNXR59295_i), EC 2.7.1.48
   2 H(+) + dGDP + UMP(2-) <-> uridine + dGTP(3-)  (intracellular)
   Genes: OT_ostta17g02320 [Ot17g02610]

27. dTTP:uridine 5'-phosphotransferase (MNXR59320_i), EC 2.7.1.48
   2 H(+) + dTDP + UMP(2-) <-> uridine + dTTP(3-)  (intracellular)
   Genes: OT_ostta17g02320 [Ot17g02610]

28. deoxythymidine triphosphate:DNA deoxynucleotidyltransferase (DNA-directed) (MNXR14585_i), EC 2.7.7.7
   diphosphate(3-) + DNA <-> dTTP(3-) + DNA  (intracellular)
   Genes: OT_ostta02g03430 [Ot02g05840] or OT_ostta07g02610 [Ot07g02450] or OT_ostta08g00710 [Ot08g00680] or OT_ostta08g03670 [Ot08g03600] or OT_ostta09g02790 [Ot09g02810] or OT_ostta11g00940 [Ot11g01000] or OT_ostta11g01400 [Ot11g01510] or OT_ostta11g01840 [Ot11g02010] or OT_ostta12g00110 [Ot12g00120] or OT_ostta13g02040 [Ot13g02130]

29. ATP:dTDP phosphotransferase (MNXR55761_i), EC 2.7.4.6
   H(+) + dTDP + ATP <-> dTTP(3-) + ADP  (intracellular)
   Genes: OT_ostta11g02505 [Ot11g02680] or OT_ostta15g00150 [Ot15g00140]

30. dTTP nucleotidohydrolase (MNXR55791_i), EC 3.6.1.15, 3.6.1.39, 3.6.1.5
   H2O + dTTP(3-) <-> H(+) + dTDP + phosphate  (intracellular)
   Genes: OT_ostta04g01140 [Ot04g01290]

31. ATP:dTMP phosphotransferase (MNXR55303_i), EC 2.7.4.12, 2.7.4.9
   dTDP + ADP <-> dTMP + ATP  (intracellular)
   Genes: OT_ostta07g01330 [Ot07g01210]

32. 5,10-Methylenetetrahydrofolate:dUMP C-methyltransferase (MNXR5095_i), EC 2.1.1.45
   (6R)-5,10-methylenetetrahydrofolate + dUMP <-> dTMP + dihydrofolate(2-)  (intracellular)
   Genes: OT_ostta01g05920 [Ot01g05780]

33. dTDP phosphohydrolase (MNXR59078_i), EC 3.1.3.2, 3.6.1.15, 3.6.1.5
   dTDP + H2O <-> H(+) + dTMP + phosphate  (intracellular)
   Genes: OT_ostta04g01140 [Ot04g01290]

34. dUTP:uridine 5'-phosphotransferase (MNXR59355_i), EC 2.7.1.48
   2 H(+) + dUDP + UMP(2-) <-> uridine + dUTP(3-)  (intracellular)
   Genes: OT_ostta17g02320 [Ot17g02610]

35. dUTP nucleotidohydrolase (MNXR1816_i), EC 3.6.1.19, 3.6.1.23
   H2O + dUTP(3-) <-> H(+) + diphosphate(3-) + dUMP  (intracellular)
   Genes: OT_ostta17g02305 [Ot17g02590] or OT_ostta01g06270 [Ot01g06120]

36. ATP:dUMP phosphotransferase (MNXR56041_i), EC 2.7.4.14, 2.7.4.22, 2.7.4.25, 2.7.4.4, 2.7.4.9, 2.7.4.-
   dUDP + ADP <-> dUMP + ATP  (intracellular)
   Genes: OT_ostta07g01330 [Ot07g01210]

37. Uridine triphosphate pyrophosphohydrolase (MNXR3903_i), EC 3.1.3.31, 3.1.4.1, 3.6.1.19, 3.6.1.23, 3.6.1.8, 3.6.1.9
   H(+) + diphosphate(3-) + UMP(2-) <-> UTP (3-) + H2O  (intracellular)
   Genes: OT_ostta01g06270 [Ot01g06120]

38. ATP:UDP phosphotransferase (MNXR55759_i), EC 2.7.4.6
   H(+) + UDP + ATP <-> UTP (3-) + ADP  (intracellular)
   Genes: OT_ostta11g02505 [Ot11g02680] or OT_ostta15g00150 [Ot15g00140]

39. UTP phosphohydrolase (MNXR55756_i), EC 3.1.3.31, 3.1.3.8, 3.6.1.15, 3.6.1.28, 3.6.1.3, 3.6.1.39, 3.6.1.5, 3.6.1.6, 3.6.1.9, 3.6.3.44, 3.6.4.1, 3.6.4.12, 3.6.4.13, 3.6.4.2, 3.6.4.8, 3.6.4.9
   H(+) + H(+) + UDP + phosphate <-> UTP (3-) + H2O  (intracellular)
   Genes: OT_ostta04g01140 [Ot04g01290]

40. ATP:dUDP phosphotransferase (MNXR55763_i), EC 2.7.4.6
   H(+) + ATP + dUDP <-> dUTP(3-) + ADP  (intracellular)
   Genes: OT_ostta11g02505 [Ot11g02680] or OT_ostta15g00150 [Ot15g00140]

41. ATP:dCDP phosphotransferase (MNXR55764_i), EC 2.7.4.6
   H(+) + ATP + dCDP <-> dCTP(3-) + ADP  (intracellular)
   Genes: OT_ostta11g02505 [Ot11g02680] or OT_ostta15g00150 [Ot15g00140]

42. hydrogen-carbonate:L-glutamine amido-ligase (ADP-forming, carbamate-phosphorylating) (MNXR33037_i), EC 6.3.5.5
   H2O + 2 ATP + L-glutamine zwitterion + bicarbonate <-> 2 H(+) + carbamoyl phosphate(2-) + 2 ADP + L-glutamate + phosphate  (intracellular)
   Genes: OT_ostta08g02510 [Ot08g02450]

43. (S)-dihydroorotate:quinone oxidoreductase (MNXR59294_i), EC 1.3.5.2
   orotate + a quinol <-> a quinone + (S)-dihydroorotate  (intracellular)
   Genes: OT_ostta12g00240 [Ot12g00230]

44. (S)-dihydroorotate amidohydrolase (MNXR1576_i), EC 3.5.2.3
   H2O + (S)-dihydroorotate <-> H(+) + N-carbamoyl-L-aspartate(2-)  (intracellular)
   Genes: OT_ostta13g02200 [Ot13g02310]

45. (S)-dihydroorotate:fumarate oxidoreductase (MNXR9364_i), EC 1.3.98.1
   orotate + succinate(2-) <-> (S)-dihydroorotate + fumarate(2-)  (intracellular)
   Genes: OT_ostta12g00240 [Ot12g00230]

46. (S)-dihydroorotate:NAD+ oxidoreductase (MNXR5700_i), EC 1.3.1.14, 1.3.3.2, 1.3.99.11
   H(+) + NADH(2-) + orotate <-> (S)-dihydroorotate + NAD(+)  (intracellular)
   Genes: OT_ostta12g00240 [Ot12g00230]

47. uracil hydro-lyase (adding D-ribose 5-phosphate;pseudouridine-5'-phosphate-forming) (MNXR56054_i), EC 3.2.-.-, 4.2.1.70
   H2O + pseudouridine 5'-phosphate(2-) <-> uracil + D-ribose 5-phosphate  (intracellular)
   Genes: OT_ostta10g03250 [Ot10g03350]

48. 2'-Deoxyuridine 5'-diphosphate:oxidized-thioredoxin 2'-oxidoreductase (MNXR55892_i), EC 1.17.4.1
   thioredoxin + UDP <-> thioredoxin disulfide + H2O + dUDP  (intracellular)
   Genes: OT_ostta01g00090 [Ot01g00100] or OT_ostta12g01230 [Ot12g01290]

49. NADPH:oxidized-thioredoxin oxidoreductase (MNXR5117_i), EC 1.6.4.5, 1.8.1.9
   H(+) + thioredoxin disulfide + NADPH <-> thioredoxin + NADP(+)  (intracellular)
   Genes: Ot01g04150 or OT_ostta18g00200 [Ot18g00250]

50. 2'-Deoxycytidine diphosphate:oxidized-thioredoxin 2'-oxidoreductase (MNXR55890_i), EC 1.17.4.1
   thioredoxin + CDP <-> thioredoxin disulfide + H2O + dCDP  (intracellular)
   Genes: OT_ostta01g00090 [Ot01g00100] or OT_ostta12g01230 [Ot12g01290]

51. ATP:dCMP phosphotransferase (MNXR55188_i), EC 2.7.4.14, 2.7.4.25, 2.7.4.-
   dCDP + ADP <-> dCMP(2-) + ATP  (intracellular)
   Genes: OT_ostta01g05040 [Ot01g04910]

52. dCDP nucleotidohydrolase (MNXR55753_i), EC 3.6.1.12, 3.6.1.15, 3.6.1.19, 3.6.1.6, 3.6.1.9
   H2O + dCDP <-> H(+) + dCMP(2-) + phosphate  (intracellular)
   Genes: OT_ostta01g05040 [Ot01g04910]

53. CTP phosphohydrolase (MNXR55788_i), EC 3.1.3.2, 3.1.3.8, 3.1.4.16, 3.1.4.37, 3.6.1.15, 3.6.1.28, 3.6.1.3, 3.6.1.5, 3.6.1.6, 3.6.1.9, 3.6.3.44, 3.6.4.1, 3.6.4.12, 3.6.4.13, 3.6.4.2, 3.6.4.8, 3.6.4.9
   H2O + CTP(3-) <-> H(+) + CDP + phosphate  (intracellular)
   Genes: OT_ostta04g01140 [Ot04g01290]

54. ATP:CDP phosphotransferase (MNXR55760_i), EC 2.7.4.3, 2.7.4.6
   H(+) + CDP + ATP <-> CTP(3-) + ADP  (intracellular)
   Genes: OT_ostta11g02505 [Ot11g02680] or OT_ostta15g00150 [Ot15g00140]

55. CDP phosphohydrolase (MNXR59079_i), EC 3.1.3.2, 3.1.3.31, 3.1.4.16, 3.1.4.37, 3.6.1.15, 3.6.1.5, 3.6.1.6, 3.6.1.9, 3.6.4.9
   H2O + CDP <-> H(+) + CMP + phosphate  (intracellular)
   Genes: OT_ostta04g01140 [Ot04g01290]

56. ATP:CMP phosphotransferase (MNXR55182_i), EC 2.7.4.14, 2.7.4.25, 2.7.4.3
   CDP + ADP <-> ATP + CMP  (intracellular)
   Genes: OT_ostta01g05040 [Ot01g04910]

Genes: OT_ostta01g00090, OT_ostta12g01230, OT_ostta16g01780, OT_ostta01g05040, OT_ostta08g02510, OT_ostta13g02200, OT_ostta02g03180, OT_ostta03g00780, Ot01g01700, OT_ostta01g02250, OT_ostta01g06110, OT_ostta02g00300, OT_ostta02g00600, OT_ostta02g00880, OT_ostta02g01780, OT_ostta02g02290, OT_ostta02g03840, OT_ostta03g03960, OT_ostta03g04840, OT_ostta04g04920, OT_ostta06g00090, OT_ostta07g03200, OT_ostta10g01360, OT_ostta10g01850, OT_ostta14g00940, OT_ostta14g01550, OT_ostta18g01220, OT_ostta11g02505, OT_ostta15g00150, OT_ostta04g01140, OT_ostta07g03490, OT_ostta17g02320, OT_ostta05g00400, Ot01g04150, OT_ostta18g00200, OT_ostta02g03430, OT_ostta07g02610, OT_ostta08g00710, OT_ostta08g03670, OT_ostta09g02790, OT_ostta11g00940, OT_ostta11g01400, OT_ostta11g01840, OT_ostta12g00110, OT_ostta13g02040, OT_ostta17g02305, OT_ostta01g06270, OT_ostta07g01330, OT_ostta01g05920, OT_ostta12g00240, OT_ostta10g03250